L-phenylalanine biosynthesis in Methanosarcina vacuolata Z-761

Class: Amino-acid biosynthesis. Proteins placed by automatic annotation (unreviewed entries).

Sub-pathway: phenylpyruvate from prephenate
Step 1 of 1: prephenate dehydratase (EC 4.2.1.51). Genes: MSVAZ_2814 (A0A0E3Q685)
  prephenate + H(+) = 3-phenylpyruvate + CO2 + H2O [RHEA:21648]
